Phytohormone action > cytokinin > biosynthesis > cytokinin phosphoribohydrolase
Oryza brachyantha, MapMan bin assignment (PLAZA 5.0)

Identifier: 11.4.1.2
Parent bin: Phytohormone action > cytokinin > biosynthesis

Genes assigned to this bin (11):
- LOC102714447 (probable cytokinin riboside 5'-monophosphate phosphoribohydrolase LOGL5)
- LOC102710782 (probable cytokinin riboside 5'-monophosphate phosphoribohydrolase LOGL6)
- LOC102718801 (probable cytokinin riboside 5'-monophosphate phosphoribohydrolase LOGL2)
- LOC102722333 (probable cytokinin riboside 5'-monophosphate phosphoribohydrolase LOGL10)
- LOC102718703 (cytokinin riboside 5'-monophosphate phosphoribohydrolase LOG)
- OB09G25240
- OB05G31830
- LOC102721628 (probable cytokinin riboside 5'-monophosphate phosphoribohydrolase LOG4)
- LOC102713433 (probable cytokinin riboside 5'-monophosphate phosphoribohydrolase LOGL1)
- LOC102704251 (probable cytokinin riboside 5'-monophosphate phosphoribohydrolase LOGL8)
- OB03G10750
